Organism: Anaerostipes caccae L1-92. Proteins placed by automatic annotation (unreviewed entries).

Sub-pathway: L-cysteine from L-serine
Step 1 of 2: serine O-acetyltransferase (EC 2.3.1.30). Genes: cysE (ANACAC_00411, B0MA37)
  L-serine + acetyl-CoA = O-acetyl-L-serine + CoA [RHEA:24560]
Step 2 of 2: cysteine synthase (EC 2.5.1.47). Genes: cysK (ANACAC_01820, B0ME27)
  O-acetyl-L-serine + hydrogen sulfide = L-cysteine + acetate [RHEA:14829]

Pathway: L-cysteine biosynthesis (amino-acid biosynthesis) in Anaerostipes caccae L1-92.
